A KEGG organism pathway
Organism: Ochotona curzoniae (black-lipped pika) (Eukaryotes > Animals > Mammals > Lagomorpha)
Derived from the reference map by orthology, which does not show that the pathway is active here.

Reactions:
- 2-Aminoethylphosphonate => CMP-2-aminoethylphosphonate. CTP + 2-Aminoethylphosphonate <=> Diphosphate + CMP-2-aminoethylphosphonate (R04247, EC 2.7.7.14). Catalysed by ethanolamine-phosphate cytidylyltransferase: PCYT2 (121162613).
- CMP-2-aminoethylphosphonate => Diacylglyceryl-2-aminoethylphosphonate. CMP-2-aminoethylphosphonate + 1,2-Diacyl-sn-glycerol <=> CMP + Diacylglyceryl-2-aminoethylphosphonate (R04920, EC 2.7.8.1). Catalysed by ethanolaminephosphotransferase: SELENOI (121164738); choline/ethanolamine phosphotransferase: CEPT1 (121168826).
- N-Trimethyl-2-aminoethylphosphonate => CMP-N-trimethyl-2-aminoethylphosphonate. CTP + N-Trimethyl-2-aminoethylphosphonate <=> Diphosphate + CMP-N-trimethyl-2-aminoethylphosphonate (R02590, EC 2.7.7.15). Catalysed by choline-phosphate cytidylyltransferase: PCYT1B (121169548), PCYT1A (121171143).
- CMP-N-trimethyl-2-aminoethylphosphonate => Diacylglyceryl-N-trimethyl-2-aminoethylphosphonate. CMP-N-trimethyl-2-aminoethylphosphonate + 1,2-Diacyl-sn-glycerol <=> CMP + Diacylglyceryl-N-trimethyl-2-aminoethylphosphonate (R04922, EC 2.7.8.2). Catalysed by choline/ethanolamine phosphotransferase: CEPT1.

This pathway is Phosphonate and phosphinate metabolism - Ochotona curzoniae (black-lipped pika).
KEGG pathway ocz00440
Class: Metabolism > Metabolism of other amino acids
